Pyrimidine salvage in Coraliomargarita akajimensis DSM 45221

Genome GCF_000025905.1 (Verrucomicrobiota); 5 of 11 orthologous groups present.

- Cdd, Cytidine deaminase (COG0295; EC 3.5.4.5): CAKA_RS08995 (WP_013043551.1, 292 aa)
- Upp, Uracil phosphoribosyltransferase (COG0035; EC 2.4.2.9): CAKA_RS15055 (WP_013044758.1, 207 aa)
- DeoA, Thymidine phosphorylase (COG0213; EC 2.4.2.4): CAKA_RS12900 (WP_013044334.1, 444 aa), CAKA_RS15045 (WP_013044756.1, 438 aa)
- NrdB, Ribonucleotide reductase beta subunit (COG0208; EC 1.17.4.1): CAKA_RS07305 (WP_013043220.1, 360 aa)
- NrdA, Ribonucleotide reductase alpha subunit (COG0209; EC 1.17.4.1): CAKA_RS04785 (WP_013042729.1, 971 aa), CAKA_RS07300 (WP_013043219.1, 1080 aa)
Not found in this genome: SsnA (COG0402), PyrR (COG2065), Udk (COG0572), Tdk (COG1435), Udp (COG2820), URH1 (COG1957)
